[NiFe] hydrogenase maturation in Pyrodictium delaneyi

Class: Protein modification. Proteins placed by automatic annotation (unreviewed entries).

Member. Genes: Pdsh_08530 (A0A0N7JCV5)
  C-terminal L-cysteinyl-[HypE protein] + carbamoyl phosphate + ATP + H2O = C-terminal S-carboxamide-L-cysteinyl-[HypE protein] + AMP + phosphate + diphosphate + H(+) [RHEA:55636]
